A KEGG organism pathway
Organism: Hymenobacter tibetensis (Prokaryotes > Bacteria > Bacteroidota > Hymenobacter)
The steps and any description are KEGG's general ones. This genome's genes are matched to them by orthology.

Genes:
- MTX78_16625: M15 family metallopeptidase [K08641; EC 3.4.13.22]
- MTX78_07690: D-alanine--D-alanine ligase [K01921; EC 6.3.2.4]
- MTX78_15060: ATP-grasp domain-containing protein [K01921; EC 6.3.2.4]
- MTX78_02245: bifunctional UDP-N-acetylmuramoyl-tripeptide:D-alanyl-D-alanine ligase/alanine racemase [K01798; EC 5.1.1.1, 6.3.2.10]
- MTX78_20765: UDP-N-acetylmuramoyl-tripeptide--D-alanyl-D-alanine ligase [K01929; EC 6.3.2.10]
- mraY (MTX78_06900): phospho-N-acetylmuramoyl-pentapeptide-transferase [K01000; EC 2.7.8.13]
- murG (MTX78_06915): undecaprenyldiphospho-muramoylpentapeptide beta-N-acetylglucosaminyltransferase [K02563; EC 2.4.1.227]

Name of this pathway: Vancomycin resistance - Hymenobacter tibetensis
KEGG pathway htb01502
Class: Human Diseases > Drug resistance: antimicrobial

Vancomycin (VCM) is a glycopeptide antibiotic agent that inhibits the synthesis of peptidolgycan in the production of bacterial cell walls. It is active in most Gram-positive bacteria and acts by binding to the D-Ala-D-Ala C-terminus of pentapeptide, thus blocking the addition of subunits to the peptidoglycan backbone. The resistance to VCM was first described among enterococci in the late 1980s in Europe. Subsequently, vancomycin-resistant enteococci (VRE) have been observed in many countries. The genes encoding resistance are carried on plasmids that can tranfer themselves from cell to cell and on tranponsons that can jump from plamids to the chromosome. Up to now, at least six resistance operon types are characterized, namely VanA, VanB, VanC, VanD, VanE and VanG. The VanA and VanB operons are detected on plasmids or in the chromosome, whereas the rest are found in the chromosome. In addition, Streptomyces, which is non-pathogenic, non-glycopeptide-producing actinomycete, also shows high-level resistance to VCM. In Streptomyces, novel genes (vanK and vanJ) are characterized with no counterparts found in the resistance clusters of pathogenic bacteria. The expression of vancomycin resistance pathway is induced by the VanS-VanR two component system, and D-Ala-D-Lac or D-Ala-D-Ser dipsipeptides are formed in place of D-Ala-D-Ala dipeptide. Thus, VCM cannot bind to pentadepsipeptide[D-Lac] or pentadepsipeptide[D-Ser]. The D-Ala-D-Lac variation shows high levels of resistance to VCM, especially in VanA type, wheras the D-Ala-D-Ser variation shows low levels of resistance. The modified pepidoglycan can interact with cross-linking enzymes (PBPs), thus cell wall is successfully formed.
